A KEGG organism pathway
Organism: Paenibacillus bovis (Prokaryotes > Bacteria > Bacilli > Paenibacillus)
Derived from the reference map by orthology, which does not show that the pathway is active here.

[Reaction sequence 1]
Step 1: D-Galacturonate <=> D-Tagaturonate (R01983, EC 5.3.1.12). Catalysed by glucuronate isomerase: AR543_22385.
Step 2: D-Tagaturonate => D-Altronate. D-Altronate + NAD+ <=> D-Tagaturonate + NADH + H+ (R02555, EC 1.1.1.58). Catalysed by tagaturonate reductase: AR543_10900, AR543_22370.
Step 3: D-Altronate => 2-Dehydro-3-deoxy-D-gluconate. D-Altronate <=> 2-Dehydro-3-deoxy-D-gluconate + H2O (R01540, EC 4.2.1.7). Catalysed by altronate hydrolase: AR543_10905, AR543_22365.
Step 4: 2-Dehydro-3-deoxy-D-gluconate <=> 2-Dehydro-3-deoxy-6-phospho-D-gluconate. ATP + 2-Dehydro-3-deoxy-D-gluconate <=> ADP + 2-Dehydro-3-deoxy-6-phospho-D-gluconate (R01541, EC 2.7.1.45). Catalysed by 2-dehydro-3-deoxygluconokinase: AR543_06005, AR543_16735, AR543_19560.
Step 5: 2-Dehydro-3-deoxy-6-phospho-D-gluconate <=> Pyruvate + D-Glyceraldehyde 3-phosphate. 2-Dehydro-3-deoxy-6-phospho-D-gluconate <=> D-Glyceraldehyde 3-phosphate + Pyruvate (R05605, EC 4.1.2.14). Catalysed by 2-dehydro-3-deoxyphosphogluconate aldolase / (4S)-4-hydroxy-2-oxoglutarate aldolase: AR543_19555.

[Further reactions]
  UDP-glucose <=> UDP-glucuronate. UDP-glucose + H2O + 2 NAD+ <=> UDP-glucuronate + 2 NADH + 2 H+ (R00286, EC 1.1.1.22). Catalysed by UDPglucose 6-dehydrogenase: AR543_05175.
  Xylitol <=> D-Xylulose. Xylitol + NAD+ <=> D-Xylulose + NADH + H+ (R01896, EC 1.1.1.14). Catalysed by L-iditol 2-dehydrogenase: AR543_10570.
  D-Xylulose <=> D-Xylulose 5-phosphate. ATP + D-Xylulose <=> ADP + D-Xylulose 5-phosphate (R01639, EC 2.7.1.17). Catalysed by xylulokinase: AR543_21315.
  Pectin => Pectate. Pectin + n H2O <=> n Methanol + Pectate (R02362, EC 3.1.1.11). Catalysed by pectinesterase: AR543_14895, AR543_10125.
  D-Glucose 1-phosphate => UDP-glucose. UTP + D-Glucose 1-phosphate <=> Diphosphate + UDP-glucose (R00289, EC 2.7.7.9). Catalysed by UTP--glucose-1-phosphate uridylyltransferase: AR543_05110, AR543_22285, AR543_22290, AR543_21400.
  D-Glucuronate <=> D-Fructuronate (R01482, EC 5.3.1.12). Catalysed by glucuronate isomerase: AR543_22385.
  D-Mannonate <=> 2-Dehydro-3-deoxy-D-gluconate. D-Mannonate <=> 2-Dehydro-3-deoxy-D-gluconate + H2O (R05606, EC 4.2.1.8). Catalysed by mannonate dehydratase: AR543_07370.
  L-Xylulose <=> L-Xylulose 1-phosphate. ATP + L-Xylulose <=> ADP + L-Xylulose 1-phosphate (R01902, EC 2.7.1.5). Catalysed by rhamnulokinase: AR543_12460.
  L-Xylulose 1-phosphate <=> Glycerone phosphate + Glycolaldehyde (R01785, EC 4.1.2.19). Catalysed by rhamnulose-1-phosphate aldolase: AR543_13330.
  L-Xylulose <=> L-Lyxose (R01906, EC 5.3.1.-). Catalysed by L-rhamnose isomerase / sugar isomerase: AR543_12455.
  D-Xylose => D-Xylonolactone. D-Xylose + NAD+ <=> D-Xylonolactone + NADH + H+ (R01429, EC 1.1.1.121, 1.1.1.175). Catalysed by D-xylose 1-dehydrogenase (NADP+, D-xylono-1,5-lactone-forming): AR543_12365.
  D-Xylose => D-Xylonolactone. D-Xylose + NADP+ <=> D-Xylonolactone + NADPH + H+ (R01430, EC 1.1.1.179). Catalysed by D-xylose 1-dehydrogenase (NADP+, D-xylono-1,5-lactone-forming): AR543_12365.
  D-Xylose <=> D-Xylulose (R01432, EC 5.3.1.5). Catalysed by xylose isomerase: AR543_21320.
  Xylitol => D-Xylose. Xylitol + Oxygen <=> D-Xylose + Hydrogen peroxide (R07152, EC 1.1.3.41). Catalysed by alditol oxidase: AR543_14140.
  Pectate => 4-(4-Deoxy-alpha-D-gluc-4-enuronosyl)-D-galacturonate. Pectate <=> 4-(4-Deoxy-alpha-D-gluc-4-enuronosyl)-D-galacturonate + Pectate (R02361, EC 4.2.2.2). Catalysed by pectate lyase: AR543_06450; pectate lyase C: AR543_13505.
  4-(4-Deoxy-alpha-D-gluc-4-enuronosyl)-D-galacturonate => 5-Dehydro-4-deoxy-D-glucuronate. 4-(4-Deoxy-alpha-D-gluc-4-enuronosyl)-D-galacturonate <=> 2 5-Dehydro-4-deoxy-D-glucuronate (R04382, EC 4.2.2.6). Catalysed by oligogalacturonide lyase: AR543_05380.
  5-Dehydro-4-deoxy-D-glucuronate <=> (4S)-4,6-Dihydroxy-2,5-dioxohexanoate (R04383, EC 5.3.1.17). Catalysed by 4-deoxy-L-threo-5-hexosulose-uronate ketol-isomerase: AR543_21375.
  Digalacturonate => 4-Deoxy-L-threo-hex-4-enopyranuronate. Digalacturonate <=> 4-Deoxy-L-threo-hex-4-enopyranuronate + D-Galacturonate (R13198, EC 4.2.2.6). Catalysed by oligogalacturonide lyase: AR543_05380.
  4-Deoxy-L-threo-hex-4-enopyranuronate <=> 5-Dehydro-4-deoxy-D-glucuronate (R13196, EC 4.2.99.25). Catalysed by unsaturated pyranuronate lyase: AR543_04095.
  2-Dehydro-3-deoxy-D-gluconate <=> (4S)-4,6-Dihydroxy-2,5-dioxohexanoate. 2-Dehydro-3-deoxy-D-gluconate + NAD+ <=> (4S)-4,6-Dihydroxy-2,5-dioxohexanoate + NADH + H+ (R01542, EC 1.1.1.127). Catalysed by 2-dehydro-3-deoxy-D-gluconate 5-dehydrogenase: AR543_21365.
  D-Ribulose 5-phosphate <=> D-Xylulose 5-phosphate (R01529, EC 5.1.3.1). Catalysed by ribulose-phosphate 3-epimerase: AR543_17390.
  L-Arabinose <=> L-Ribulose (R01761, EC 5.3.1.4). Catalysed by L-arabinose isomerase: AR543_02475.
  L-Ribulose 5-phosphate <=> L-Xylulose 5-phosphate (R03244, EC 5.1.3.22). Catalysed by L-ribulose-5-phosphate 3-epimerase: AR543_07320.
  L-Ribulose 5-phosphate <=> D-Xylulose 5-phosphate (R05850, EC 5.1.3.4). Catalysed by L-ribulose-5-phosphate 4-epimerase: araD (AR543_02480).

Name of this pathway: Pentose and glucuronate interconversions - Paenibacillus bovis
KEGG pathway pbv00040
Class: Metabolism > Carbohydrate metabolism

[Modules complete in this genome]
  Galacturonate degradation, bacteria, galacturonate => pyruvate + glyceraldehyde-3P (M00631)
